One subsystem of AGORA2 Bdellovibrio bacteriovorus str Tiberius, a genome-scale metabolic model of Bdellovibrio bacteriovorus str Tiberius, version 2.01: 9 reactions and 7 genes.

reaction | equation | compartment | EC | gene rule | PMID
5aizc decarboxylase | 5-amino-1-(5-phospho-D-ribosyl)imidazole-4-carboxylate + H+ → 5-amino-1-(5-phospho-D-ribosyl)imidazole + CO2 | cytosol | 4.1.1.21 | (unknown gene and BDT_RS14770) or BDT_RS14770 | -
Adenosine Deaminase | Adenosine + H2O + H+ → Inosine + Ammonium | cytosol | 3.5.4.4 | BDT_RS16980 | -
Purine-Nucleoside Phosphorylase (Inosine) | Inosine + phosphate ⇌ Hypoxanthine + alpha-D-Ribose 1-phosphate | cytosol | 2.4.2.1, 2.4.2.15 | BDT_RS18635 | -
Purine-Nucleoside Phosphorylase (Deoxyinosine) | Deoxyinosine + phosphate ⇌ 2-Deoxy-D-ribose 1-phosphate + Hypoxanthine | cytosol | 2.4.2.1, 2.4.2.4 | BDT_RS18635 | -
Purine-Nucleoside Phosphorylase (Deoxyadenosine) | 2-deoxyadenosine + phosphate ⇌ 2-Deoxy-D-ribose 1-phosphate + Adenine | cytosol | 2.4.2.1 | BDT_RS18635 | -
Purine-Nucleoside Phosphorylase (Deoxyguanosine) | Deoxyguanosine + phosphate ⇌ 2-Deoxy-D-ribose 1-phosphate + Guanine | cytosol | 2.4.2.1, 2.4.2.4 | BDT_RS18635 | -
Purine-Nucleoside Phosphorylase (Guanosine) | Guanosine + phosphate ⇌ Guanine + alpha-D-Ribose 1-phosphate | cytosol | 2.4.2.1, 2.4.2.15 | BDT_RS18635 | -
Xanthine phosphoribosyltransferase, reversible | Diphosphate + Xanthosine 5-phosphate ⇌ 5-Phospho-alpha-D-ribose 1-diphosphate + Xanthine | cytosol | 2.4.2.22, 2.4.2.8 | BDT_RS00575 or BDT_RS15785 | -
Xanthine:NAD+ Oxidoreductase | H2O + NAD+ + Xanthine → H+ + NADH + Urate | cytosol | 1.17.1.4 | BDT_RS12790 and BDT_RS12795 and BDT_RS12790 | -

Genes: BDT_RS14770, BDT_RS16980, BDT_RS18635, BDT_RS00575, BDT_RS15785, BDT_RS12790, BDT_RS12795

Subsystem: Purine catabolism